Organism: Acidovorax soli. Proteins placed by automatic annotation (unreviewed entries).

Sub-pathway: NAD(+) from deamido-NAD(+) (L-Gln route)
Step 1 of 1: NAD(+) synthase (glutamine-hydrolyzing) (EC 6.3.5.1). Genes: nadE (SAMN05421875_10192, A0A1H3VGR0), nadE (HNP48_003733, A0A7X0UAY2), nadE (HNP48_005184, A0A7X0UBK4)
  deamido-NAD(+) + L-glutamine + ATP + H2O = L-glutamate + AMP + diphosphate + NAD(+) + H(+) [RHEA:24384]

Sub-pathway: NAD(+) from deamido-NAD(+) (ammonia route)
Step 1 of 1: NAD(+) synthase (EC 6.3.1.5). Genes: nadE (HNP48_001352, A0A7X0U880)
  deamido-NAD(+) + NH4(+) + ATP = AMP + diphosphate + NAD(+) + H(+) [RHEA:21188]

Sub-pathway: iminoaspartate from L-aspartate (dehydrogenase route)
Step 1 of 1: aspartate dehydrogenase (EC 1.4.1.21). Genes: nadX (HNP48_003430, A0A7X0PFD8), nadX (HNP48_006200, A0A7X0PK65)
  L-aspartate + NAD(+) + H2O = oxaloacetate + NH4(+) + NADH + H(+) [RHEA:11788]
  L-aspartate + NADP(+) + H2O = oxaloacetate + NH4(+) + NADPH + H(+) [RHEA:11784]

Sub-pathway: iminoaspartate from L-aspartate (oxidase route)
Step 1 of 1: L-aspartate oxidase (EC 1.4.3.16). Genes: SAMN05421875_102116 (A0A1H3W7L1), HNP48_005386 (A0A7X0PIQ1)
  L-aspartate + O2 = iminosuccinate + H2O2 [RHEA:25876]

Sub-pathway: nicotinate D-ribonucleotide from nicotinate
Step 1 of 1: nicotinate phosphoribosyltransferase (EC 6.3.4.21). Genes: pncB (SAMN05421875_10962, A0A1H4A3L4), pncB (HNP48_003734, A0A7X0UAB1), pncB (HNP48_005230, A0A7X0UBM8)
  5-phospho-alpha-D-ribose 1-diphosphate + nicotinate + ATP + H2O = nicotinate beta-D-ribonucleotide + ADP + phosphate + diphosphate [RHEA:36163]

Sub-pathway: quinolinate from L-kynurenine
Step 2 of 3: kynureninase (EC 3.7.1.3). Genes: kynU (HNP48_003915, A0A7X0PFW9)
  L-kynurenine + H2O = anthranilate + L-alanine + H(+) [RHEA:16813]
  3-hydroxy-L-kynurenine + H2O = 3-hydroxyanthranilate + L-alanine + H(+) [RHEA:25143]
Step 2 of 3: kynureninase (EC 3.7.1.3). Genes: kynU (SAMN05421875_10213, A0A1H3W387), kynU (HNP48_002066, A0A7X0PD34)
  3-hydroxy-L-kynurenine + H2O = 3-hydroxyanthranilate + L-alanine + H(+) [RHEA:25143]
  L-kynurenine + H2O = anthranilate + L-alanine + H(+) [RHEA:16813]

Sub-pathway: quinolinate from iminoaspartate
Step 1 of 1: quinolinate synthase (EC 2.5.1.72). Genes: SAMN05421875_102123 (A0A1H3WAC3), HNP48_005371 (A0A7X0PIP0)
  iminosuccinate + dihydroxyacetone phosphate = quinolinate + phosphate + 2 H2O + H(+) [RHEA:25888]

Sub-pathway: nicotinate D-ribonucleotide from quinolinate
Step 1 of 1: nicotinate-nucleotide diphosphorylase (carboxylating) (EC 2.4.2.19). Genes: SAMN05421875_102124 (A0A1H3W840), HNP48_005370 (A0A7X0PJD1)
  nicotinate beta-D-ribonucleotide + CO2 + diphosphate = quinolinate + 5-phospho-alpha-D-ribose 1-diphosphate + 2 H(+) [RHEA:12733]

Pathway: NAD(+) biosynthesis (cofactor biosynthesis) in Acidovorax soli.
